L-kynurenine degradation in Cryoendolithus antarcticus

Class: Amino-acid degradation. Proteins placed by automatic annotation (unreviewed entries).

Sub-pathway: L-alanine and anthranilate from L-kynurenine
Step 1 of 1: kynureninase (EC 3.7.1.3). Genes: BNA5 (B0A48_06724, A0A1V8T9R3)
  L-kynurenine + H2O = anthranilate + L-alanine + H(+) [RHEA:16813]
  3-hydroxy-L-kynurenine + H2O = 3-hydroxyanthranilate + L-alanine + H(+) [RHEA:25143]
Step 1 of 1: kynureninase (EC 3.7.1.3). Genes: BNA5 (B0A48_04082, A0A1V8THT0)
  3-hydroxy-L-kynurenine + H2O = 3-hydroxyanthranilate + L-alanine + H(+) [RHEA:25143]
  L-kynurenine + H2O = anthranilate + L-alanine + H(+) [RHEA:16813]
